DNA replication - Citricoccus muralis
KEGG pathway cmua03030
Organism: Citricoccus muralis (Prokaryotes > Bacteria > Actinomycetota > Citricoccus)
The steps and any description are KEGG's general ones. This genome's genes are matched to them by orthology.
Class: Genetic Information Processing > Replication and repair

[Genes]
- P8192_01840: exonuclease domain-containing protein [K02342; EC 2.7.7.7]
- P8192_06305: exonuclease domain-containing protein [K02342; EC 2.7.7.7]
- P8192_09675: 3'-5' exonuclease [K02342; EC 2.7.7.7]
- dnaE (P8192_08715): DNA polymerase III subunit alpha [K02337; EC 2.7.7.7]
- P8192_02840: DNA polymerase III subunit gamma and tau [K02343; EC 2.7.7.7]
- P8192_03505: DNA polymerase III subunit delta' [K02341; EC 2.7.7.7]
- holA (P8192_08185): DNA polymerase III subunit delta [K02340; EC 2.7.7.7]
- dnaN (P8192_00010): DNA polymerase III subunit beta [K02338; EC 2.7.7.7]
- dnaB (P8192_14280): replicative DNA helicase [K02314; EC 5.6.2.3]
- dnaG (P8192_05270): DNA primase [K02316; EC 2.7.7.101]
- P8192_00075: single-stranded DNA-binding protein [K03111]
- P8192_05310: single-stranded DNA-binding protein [K03111]
- P8192_06980: single-stranded DNA-binding protein [K03111]
- P8192_14300: single-stranded DNA-binding protein [K03111]
- P8192_06715: ribonuclease HII [K03470; EC 3.1.26.4]
- polA (P8192_07485): DNA polymerase I [K02335; EC 2.7.7.7]
- ligA (P8192_05000): NAD-dependent DNA ligase LigA [K01972; EC 6.5.1.2]
